Lacto-N-neotetraose biosynthesis in Roseateles toxinivorans

Class: Glycan metabolism. Proteins placed by automatic annotation (unreviewed entries).

Other members. Genes: DES47_10522 (A0A4R6QK59)
